Calvin cycle in Rhizobium terricola

Class: Carbohydrate biosynthesis. Proteins placed by automatic annotation (unreviewed entries).

Member: fructose-bisphosphate aldolase (EC 4.1.2.13). Genes: fba (HHL25_17935, A0A7Y0AYU1)
  beta-D-fructose 1,6-bisphosphate = D-glyceraldehyde 3-phosphate + dihydroxyacetone phosphate [RHEA:14729]
